EMBL GEMs Nocardia inohanensis NBRC 100128: Reactions with no subsystem
Organism: Nocardia inohanensis NBRC 100128
23 reactions and 16 genes.

- 4-Carboxymuconolactone → CO2 + H+ + 5-Oxo-4,5-dihydrofuran-2-acetate in the cytosol. 4 carboxymuconolactone decarboxylase (EC 4.1.1.44), encoded by WP_067825499.1.
- O-Acetyl-L-serine + Thiosulfate → Acetate + S-Sulfo-L-cysteine in the cytosol. CYSS2 (EC 2.5.1.47), encoded by WP_067820885.1.
- 2 Reduced glutathione + S-Sulfo-L-cysteine ⇌ L-Cysteine + Oxidized glutathione + H+ + Sulfite in the cytosol. SCYSSL, no gene assigned.
- 0.000215957 10-Formyltetrahydrofolate + 0.497466 L-Alanine + 0.000215957 S-Adenosyl-L-methionine + 0.286451 L-Arginine + 0.233442 L-Asparagine + 0.233442 L-Aspartate + 52.4155 ATP + 0.00504062 Calcium + 0.00504062 Chloride + 0.000557809 CoA + 9.68419e-05 Co2+ + 0.129292 CTP + 0.000686609 Cu2+ + 0.0886878 L-Cysteine + 0.0253397 DATP + 0.0261638 DCTP + 0.0261638 DGTP + 0.0253397 DTTP + 0.000215957 FAD + 0.00650293 Fe2+ + 0.00756142 Fe3+ + 0.254849 L-Glutamine + 0.254849 L-Glutamate + 0.59329 Glycine + 0.208303 GTP + 47.0666 H2O + 0.0917461 L-Histidine + 0.281354 L-Isoleucine + 0.189029 Potassium + 0.436303 L-Leucine + 0.332324 L-Lysine + 0.148832 L-Methionine + 0.00840103 Magnesium + 0.000215957 5,10-Methylenetetrahydrofolate + 0.000669178 Mn2+ + 9.68419e-05 Menaquinol 8 + 0.00177318 NAD+ + 0.000432883 NADP+ + 0.179414 L-Phenylalanine + 0.214074 L-Proline + 0.000215957 Pyridoxal 5'-phosphate + 0.000215957 Riboflavin + 0.208977 L-Serine + 0.004201 Sulfate + 0.000215957 5,6,7,8-Tetrahydrofolate + 0.000215957 Thiamine diphosphate + 0.245675 L-Threonine + 0.0550478 L-Tryptophan + 0.133541 L-Tyrosine + 0.0968419 Undecaprenyl-diphospho-N-acetylmuramoyl-(N-acetylglucosamine)-L-ala-D-glu-meso-2,6-diaminopimeloyl-D-ala-D-ala + 0.139553 UTP + 0.409798 L-Valine + 0.000330231 Zinc → 52.2462 ADP + 52.2462 H+ + 52.242 Phosphate + 0.749462 Diphosphate in the cytosol. Biomass reaction, no gene assigned.
- (S)-3-Hydroxydodecanoyl-CoA ⇌ H2O + Trans Dodec 2 enoyl CoA in the cytosol. 3 hydroxyacyl CoA dehydratase  3 hydroxydodecanoyl CoA, encoded by WP_067817312.1 or WP_067820433.1.
- Reduced FMN + NADP+ → FMN + H+ + NADPH in the cytosol. NAD(P)H-flavin oxidoreductase (EC 1.5.1.39), encoded by WP_067822942.1.
- H+ + NADH + 2 NADP+ + Ferredoxin (reduced form 4:2) → NAD+ + 2 NADPH + Ferredoxin (oxidized form 4:2) in the cytosol. Ferredoxin : nadp reductase, encoded by WP_084522779.1.
- Acetoacetyl-CoA + H+ + NADH ⇌ NAD+ + S 3 Hydroxybutyryl CoA in the cytosol. 3 hydroxyacyl CoA dehydrogenase  acetoacetyl CoA, encoded by WP_067822992.1.
- S 3 Hydroxybutyryl CoA ⇌ Crotonoyl-CoA + H2O in the cytosol. 3 hydroxyacyl CoA dehydratase  3 hydroxybutanoyl CoA, encoded by WP_067817312.1 or WP_067820433.1.
- (S)-2-Acetolactate + H+ + NADPH → (R)-2,3-Dihydroxy-3-methylbutanoate + NADP+ in the cytosol. Acetohydroxy acid isomeroreductase (EC 1.1.1.86), encoded by WP_067826997.1.
- 3-Oxohexanoyl-CoA + CoA → Acetyl-CoA + Butanoyl-CoA in the cytosol. 3-ketoacyl-CoA thiolase (EC 2.3.1.9), encoded by WP_067817479.1 or WP_067826360.1.
- Acetoacetyl-CoA + Acetyl-CoA + H2O → CoA + H+ + Hydroxymethylglutaryl CoA in the cytosol. Hydroxymethylglutaryl CoA synthase (ir) (EC 2.3.3.10), no gene assigned.
- 3-Oxooctanoyl-CoA + CoA → Acetyl-CoA + Hexanoyl-CoA (n-C6:0CoA) in the cytosol. 3-ketoacyl-CoA thiolase (EC 2.3.1.9), encoded by WP_067817479.1 or WP_067826360.1.
- 3-Oxodecanoyl-CoA + CoA → Acetyl-CoA + Octanoyl-CoA (n-C8:0CoA) in the cytosol. 3-ketoacyl-CoA thiolase (EC 2.3.1.9), encoded by WP_067817479.1 or WP_067826360.1.
- 3-Oxododecanoyl-CoA + CoA → Acetyl-CoA + Decanoyl-CoA (n-C10:0CoA) in the cytosol. 3-ketoacyl-CoA thiolase (EC 2.3.1.9), encoded by WP_067817479.1 or WP_067826360.1.
- 3-Oxotetradecanoyl-CoA + CoA → Acetyl-CoA + Dodecanoyl-CoA (n-C12:0CoA) in the cytosol. 3-ketoacyl-CoA thiolase (EC 2.3.1.9), encoded by WP_067817479.1 or WP_067826360.1.
- 3-Oxohexadecanoyl-CoA + CoA → Acetyl-CoA + Tetradecanoyl-CoA (n-C14:0CoA) in the cytosol. 3-ketoacyl-CoA thiolase (EC 2.3.1.9), encoded by WP_067817479.1 or WP_067826360.1.
- Nicotinate D-ribonucleotide + Diphosphate ⇌ H+ + Nicotinate + 5-Phospho-alpha-D-ribose 1-diphosphate in the cytosol. Nicotinate phosphoribosyltransferase, encoded by WP_067829067.1.
- H+ + NADH + O2 → Hydrogen peroxide + NAD+ in the cytosol. NADH oxidase (EC 1.6.3.3), encoded by WP_067814473.1 and WP_067826188.1.
- H2O + 2-Oxopent-4-enoate → 4-Hydroxy-2-oxopentanoate in the cytosol. OP4ENH3 (EC 4.2.1.80), encoded by WP_067820199.1.
- D-Glucosamine 6-phosphate → D-Glucosamine 1-phosphate in the cytosol. Phosphoglucosamine mutase (EC 5.4.2.10), no gene assigned.
- 3-Phospho-D-glycerate ⇌ D-Glycerate 2-phosphate in the cytosol. Phosphoglycerate mutase (EC 5.4.2.12), encoded by WP_067827647.1.
- D-Glucose 6-phosphate + H2O → D-Glucose + Phosphate in the cytosol. PPGKr (EC 3.1.3.9), encoded by WP_067813470.1.